Integrated stress response (ISR) signaling pathway - Corynebacterium lizhenjunii
KEGG pathway cliz04156
Organism: Corynebacterium lizhenjunii (Prokaryotes > Bacteria > Actinomycetota > Corynebacterium)
Derived from the reference map by orthology, which does not show that the pathway is active here.
Class: Cellular Processes > Cell growth and death

Genes
  G7Y31_01655: tRNA-Met [K14230]
  G7Y31_03195: tRNA-Met [K14230]
  G7Y31_06855: tRNA-Met [K14230]
  G7Y31_08470: tRNA-Ile [K14230]
  dnaK (G7Y31_10735): molecular chaperone DnaK [K04043]
  groL (G7Y31_01880): chaperonin GroEL [K04077; EC 5.6.1.7]
  groL (G7Y31_02575): chaperonin GroEL [K04077; EC 5.6.1.7]
